Organism: Homo sapiens
Evidence: text mining, prediction, high-throughput screens or automatic expansion of pathway diagrams; not curated as such by hand

Text-mined or predicted regulation:
1. CLOCK (Circadian locomoter output cycles protein kaput) induces transcription of [this gene product] [ExTRI; PMID 12865428]
2. Transcription factors without a cited paper, each regulates transcription of [this gene product]: ATF1, ATF7, CTCFL, E2F6, FOXJ2, MXI1, NFYB, NRF1, RFX1, SATB1, TFDP1, ZNF318 [ReMap, DoRothEA confidence D]; CEBPA, EGR1, ESR1, ETS1, FOS, FOXA1, GATA3, HNF4A, STAT1, TFAP2C, VDR [PAZAR, DoRothEA confidence D]; CTCF [ENCODE-proximal, PAZAR, DoRothEA confidence D]; E2F4 [HOCOMOCO, JASPAR, PAZAR, DoRothEA confidence C]; MEF2B [HOCOMOCO, JASPAR, ReMap, DoRothEA confidence C]

Target: USP2
Identifier: O75604
Protein name: Ubiquitin carboxyl-terminal hydrolase 2